# Drug metabolism - cytochrome P450 - Apis dorsata (giant honeybee)
KEGG pathway adr00982
Organism: Apis dorsata (giant honeybee) (Eukaryotes > Animals > Insects > Hymenoptera)
Projected from a reference pathway through KEGG orthologs, so not all of it need apply to this organism.
Only part of this genome's gene assignments is listed here.
Class: Metabolism > Xenobiotics biodegradation and metabolism

Reactions
  Morphine (BAN) => Morphine-3-glucuronide. Morphine + UDP-glucuronate <=> Morphine-3-glucuronide + UDP (R08262, EC 2.4.1.17). Catalysed by glucuronosyltransferase: 102672741, 102676530.
  Morphine (BAN) => Morphine-6-glucuronide. Morphine + UDP-glucuronate <=> Morphine-6-glucuronide + UDP (R08263, EC 2.4.1.17). Catalysed by glucuronosyltransferase: 102672741, 102676530.
  Codeine (USP) => Codeine-6-glucuronide. UDP-glucuronate + Codeine <=> UDP + Codeine-6-glucuronide (R08261, EC 2.4.1.17). Catalysed by glucuronosyltransferase: 102672741, 102676530.
  Aldophosphamide => 4-Glutathionyl cyclophosphamide. Aldophosphamide + Glutathione <=> 4-Glutathionyl cyclophosphamide + H2O (R08280, EC 2.5.1.18). Catalysed by prostaglandin-H2 D-isomerase / glutathione transferase: GstS4 (102673906).
  Aldophosphamide => Alcophosphamide. Aldophosphamide + NADH + H+ <=> Alcophosphamide + NAD+ (R08281, EC 1.1.1.1). Catalysed by S-(hydroxymethyl)glutathione dehydrogenase / alcohol dehydrogenase: Fdh (102671881).
  Aldophosphamide => Carboxyphosphamide. Aldophosphamide + NAD+ + H2O <=> Carboxyphosphamide + NADH + H+ (R08282, EC 1.2.1.5). Catalysed by aldehyde dehydrogenase (NAD(P)+): Aldh-III (102674173).
  Aldophosphamide => Carboxyphosphamide. Aldophosphamide + NADP+ + H2O <=> Carboxyphosphamide + NADPH + H+ (R08283, EC 1.2.1.5). Catalysed by aldehyde dehydrogenase (NAD(P)+): Aldh-III.
  2-Phenyl-1,3-propanediol monocarbamate => 3-Carbamoyl-2-phenylpropionaldehyde. 2-Phenyl-1,3-propanediol monocarbamate + NAD+ <=> 3-Carbamoyl-2-phenylpropionaldehyde + NADH + H+ (R08306, EC 1.1.1.1). Catalysed by S-(hydroxymethyl)glutathione dehydrogenase / alcohol dehydrogenase: Fdh.
  3-Carbamoyl-2-phenylpropionaldehyde => 3-Carbamoyl-2-phenylpropionic acid. 3-Carbamoyl-2-phenylpropionaldehyde + NAD+ + H2O <=> 3-Carbamoyl-2-phenylpropionic acid + NADH + H+ (R08307, EC 1.2.1.5). Catalysed by aldehyde dehydrogenase (NAD(P)+): Aldh-III.
  4-Hydroxy-5-phenyltetrahydro-1,3-oxazin-2-one => 5-Phenyl-1,3-oxazinane-2,4-dione. 4-Hydroxy-5-phenyltetrahydro-1,3-oxazin-2-one + NAD+ <=> 5-Phenyl-1,3-oxazinane-2,4-dione + NADH + H+ (R08310, EC 1.1.1.1). Catalysed by S-(hydroxymethyl)glutathione dehydrogenase / alcohol dehydrogenase: Fdh.
